A KEGG organism pathway
Organism: Arcanobacterium buesumense (Prokaryotes > Bacteria > Actinomycetota > Arcanobacterium)
Genes are placed on KEGG's reference pathway by orthology. The organism may not use every step.

Reaction sequence 1:
Step 1: L-Proline => (S)-1-Pyrroline-5-carboxylate. L-Proline + Quinone <=> (S)-1-Pyrroline-5-carboxylate + Hydroquinone (R01253, EC 1.5.5.2). Catalysed by RHH-type transcriptional regulator, proline utilization regulon repressor / proline dehydrogenase / delta 1-pyrroline-5-carboxylate dehydrogenase: HC352_04920.
Step 2: (S)-1-Pyrroline-5-carboxylate <=> L-Glutamate 5-semialdehyde. L-Glutamate 5-semialdehyde <=> (S)-1-Pyrroline-5-carboxylate + H2O (R03314). Non-enzymatic.
Step 3: L-Glutamate 5-semialdehyde => L-Glutamate. L-Glutamate 5-semialdehyde + NADP+ + H2O <=> L-Glutamate + NADPH + H+ (R13148, EC 1.2.1.88). Catalysed by RHH-type transcriptional regulator, proline utilization regulon repressor / proline dehydrogenase / delta 1-pyrroline-5-carboxylate dehydrogenase: HC352_04920.

Further reactions:
  (S)-1-Pyrroline-5-carboxylate <=> L-Proline. L-Proline + NADP+ <=> (S)-1-Pyrroline-5-carboxylate + NADPH + H+ (R01251, EC 1.5.1.2). Catalysed by pyrroline-5-carboxylate reductase: proC (HC352_02730).
  (S)-1-Pyrroline-5-carboxylate <=> L-Proline. L-Proline + NAD+ <=> (S)-1-Pyrroline-5-carboxylate + NADH + H+ (R01248, EC 1.5.1.2). Catalysed by pyrroline-5-carboxylate reductase: proC.
  L-Glutamate 5-semialdehyde => L-Glutamate. L-Glutamate 5-semialdehyde + NAD+ + H2O <=> L-Glutamate + NADH + H+ (R00245, EC 1.2.1.88). Catalysed by RHH-type transcriptional regulator, proline utilization regulon repressor / proline dehydrogenase / delta 1-pyrroline-5-carboxylate dehydrogenase: HC352_04920.
  (S)-1-Pyrroline-5-carboxylate => L-Glutamate. (S)-1-Pyrroline-5-carboxylate + NAD+ + 2 H2O <=> L-Glutamate + NADH + H+ (R00707, EC 1.2.1.88). Catalysed by RHH-type transcriptional regulator, proline utilization regulon repressor / proline dehydrogenase / delta 1-pyrroline-5-carboxylate dehydrogenase: HC352_04920.
  L-1-Pyrroline-3-hydroxy-5-carboxylate => Hydroxyproline. Hydroxyproline + NAD+ <=> L-1-Pyrroline-3-hydroxy-5-carboxylate + NADH + H+ (R03291, EC 1.5.1.2). Catalysed by pyrroline-5-carboxylate reductase: proC.
  L-1-Pyrroline-3-hydroxy-5-carboxylate => Hydroxyproline. Hydroxyproline + NADP+ <=> L-1-Pyrroline-3-hydroxy-5-carboxylate + NADPH + H+ (R03293, EC 1.5.1.2). Catalysed by pyrroline-5-carboxylate reductase: proC.
  L-4-Hydroxyglutamate semialdehyde => L-erythro-4-Hydroxyglutamate. L-erythro-4-Hydroxyglutamate + NADH + H+ <=> L-4-Hydroxyglutamate semialdehyde + NAD+ + H2O (R05051, EC 1.2.1.88). Catalysed by RHH-type transcriptional regulator, proline utilization regulon repressor / proline dehydrogenase / delta 1-pyrroline-5-carboxylate dehydrogenase: HC352_04920.
  L-erythro-4-Hydroxyglutamate => (4R)-4-Hydroxy-2-oxoglutarate. L-erythro-4-Hydroxyglutamate + 2-Oxoglutarate <=> (4R)-4-Hydroxy-2-oxoglutarate + L-Glutamate (R05052, EC 2.6.1.1). Catalysed by aspartate aminotransferase: HC352_07250.
  L-1-Pyrroline-3-hydroxy-5-carboxylate => L-erythro-4-Hydroxyglutamate. L-1-Pyrroline-3-hydroxy-5-carboxylate + NAD+ + 2 H2O <=> L-erythro-4-Hydroxyglutamate + NADH + H+ (R04444, EC 1.2.1.88). Catalysed by RHH-type transcriptional regulator, proline utilization regulon repressor / proline dehydrogenase / delta 1-pyrroline-5-carboxylate dehydrogenase: HC352_04920.
  L-1-Pyrroline-3-hydroxy-5-carboxylate => L-erythro-4-Hydroxyglutamate. L-1-Pyrroline-3-hydroxy-5-carboxylate + NADP+ + 2 H2O <=> L-erythro-4-Hydroxyglutamate + NADPH + H+ (R04445, EC 1.2.1.88). Catalysed by RHH-type transcriptional regulator, proline utilization regulon repressor / proline dehydrogenase / delta 1-pyrroline-5-carboxylate dehydrogenase: HC352_04920.

This pathway is Arginine and proline metabolism - Arcanobacterium buesumense.
KEGG pathway arca00330
Class: Metabolism > Amino acid metabolism

Modules complete in this genome:
  Proline degradation, proline => glutamate (M00970)
